Organism: Micromonospora coxensis. Proteins placed by automatic annotation (unreviewed entries).

Sub-pathway: L-cysteine from L-homocysteine and L-serine
Step 1 of 2: cystathionine beta-synthase (EC 4.2.1.22). Genes: GA0070614_4117 (A0A1C5J7M2)
  L-homocysteine + L-serine = L,L-cystathionine + H2O [RHEA:10112]

Pathway: L-cysteine biosynthesis (amino-acid biosynthesis) in Micromonospora coxensis.
